Pathway: Two-component system - Pseudoclavibacter triregionum
KEGG pathway psev02020
Organism: Pseudoclavibacter triregionum (Prokaryotes > Bacteria > Actinomycetota > Pseudoclavibacter)
The steps and any description are KEGG's general ones. This genome's genes are matched to them by orthology.
Class: Environmental Information Processing > Signal transduction

Two-component signal transduction systems enable bacteria to sense, respond, and adapt to changes in their environment or in their intracellular state. Each two-component system consists of a sensor protein-histidine kinase (HK) and a response regulator (RR). In the prototypical two-component pathway, the sensor HK phosphorylates its own conserved His residue in response to a signal(s) in the environment. Subsequently, the phosphoryl group of HK is transferred onto a specific Asp residue on the RR. The activated RR can then effect changes in cellular physiology, often by regulating gene expression. Two-component pathways thus often enable cells to sense and respond to stimuli by inducing changes in transcription.

## Interactions and regulation (reference wiring, genes placed by orthology)
* Orthophosphate is linked to senX3 (relation type not given).
* senX3 activates regX3 by phosphorylation.
* regX3 induces expression of pstS3 and senX3.
* Potassium cation activates kdpD.
* kdpD activates kdpE by phosphorylation.
* kdpE induces expression of kdpA, kdpB and kdpC.
* mtrB activates mtrA by phosphorylation.
* mtrA induces expression of dnaA.

## Genes
* senX3 (USB125703_00302): Signal-transduction histidine kinase senX3 [K07768; EC 2.7.13.3]
* regX3 (USB125703_00301): Sensory transduction protein regX3 [K07776]
* pstS3 (USB125703_00323): Phosphate-binding protein PstS3 [K02040]
* kdpD (USB125703_00561): Sensor protein KdpD [K07646; EC 2.7.13.3]
* kdpE (USB125703_00560): Transcriptional regulatory protein KdpE [K07667]
* kdpA (USB125703_00564): Potassium-transporting ATPase potassium-binding subunit [K01546]
* kdpB (USB125703_00563): Potassium-transporting ATPase ATP-binding subunit [K01547; EC 7.2.2.6]
* kdpC (USB125703_00562): Potassium-transporting ATPase KdpC subunit [K01548]
* ctaA (USB125703_01864): Heme A synthase [K02259; EC 1.17.99.9]
* degP (USB125703_00020): Periplasmic serine endoprotease DegP [K08372; EC 3.4.21.-]
* degQ (USB125703_01497): Periplasmic pH-dependent serine endoprotease DegQ [K08372; EC 3.4.21.-]
* mtrB (USB125703_01076): Sensor histidine kinase MtrB [K07654; EC 2.7.13.3]
* mtrA (USB125703_01075): DNA-binding response regulator MtrA [K07670]
* dnaA (USB125703_00730): Chromosomal replication initiator protein DnaA [K02313]
* yodJ_1 (USB125703_00816): Putative carboxypeptidase YodJ [K07260; EC 3.4.17.14]
* yodJ_2 (USB125703_00818): Putative carboxypeptidase YodJ [K07260; EC 3.4.17.14]
* mcl1 (USB125703_00782): L-malyl-CoA/beta-methylmalyl-CoA lyase [K01644; EC 4.1.3.34]
* USB125703_01513: hypothetical protein [K02651]
* USB125703_00949: Putative conjugal transfer protein [K02283; EC 7.4.2.8]
* USB125703_01510: Putative conjugal transfer protein [K02283; EC 7.4.2.8]
* USB125703_00950: hypothetical protein [K12510]
* USB125703_01511: hypothetical protein [K12510]
* USB125703_01512: hypothetical protein [K12511]
* glnT (USB125703_01298): Glutamine synthetase [K01915; EC 6.3.1.2]
* glnA2 (USB125703_01705): Glutamine synthetase [K01915; EC 6.3.1.2]
* glnA (USB125703_01707): Glutamine synthetase [K01915; EC 6.3.1.2]
* dctA2 (USB125703_02067): C4-dicarboxylate transport protein 2 [K11103]
* cydA (USB125703_00031): Cytochrome bd ubiquinol oxidase subunit 1 [K00425; EC 7.1.1.7]
* cydB (USB125703_00030): Cytochrome bd-I ubiquinol oxidase subunit 2 [K00426; EC 7.1.1.7]
* ptpA (USB125703_00678): putative low molecular weight protein-tyrosine-phosphatase [K25307; EC 3.1.3.48]
